# MAPK signaling pathway - Puntigrus tetrazona (Sumatra barb) (part 1 of 2)
KEGG pathway ptet04010
Organism: Puntigrus tetrazona (Sumatra barb) (Eukaryotes > Animals > Fishes > Cypriniformes)
Genes are placed on KEGG's reference pathway by orthology. The organism may not use every step.
Class: Environmental Information Processing > Signal transduction

The mitogen-activated protein kinase (MAPK) cascade is a highly conserved module that is involved in various cellular functions, including cell proliferation, differentiation and migration. Mammals express at least four distinctly regulated groups of MAPKs, extracellular signal-related kinases (ERK)-1/2, Jun amino-terminal kinases (JNK1/2/3), p38 proteins (p38alpha/beta/gamma/delta) and ERK5, that are activated by specific MAPKKs: MEK1/2 for ERK1/2, MKK3/6 for the p38, MKK4/7 (JNKK1/2) for the JNKs, and MEK5 for ERK5. Each MAPKK, however, can be activated by more than one MAPKKK, increasing the complexity and diversity of MAPK signalling. Presumably each MAPKKK confers responsiveness to distinct stimuli. For example, activation of ERK1/2 by growth factors depends on the MAPKKK c-Raf, but other MAPKKKs may activate ERK1/2 in response to pro-inflammatory stimuli.

Interactions and regulation (reference wiring, genes placed by orthology)
  Key: -> activation, -| inhibition, => induced expression, =| repressed expression, --- binding, -+- dissociation, ..> indirect effect, -/- lost interaction, ... state change.
  3',5'-Cyclic AMP -> rapgef2a/rapgef2b; prkacaa group (prkacaa, prkacab, prkacbb, prkacba, 122333172 [PKA])
  rapgef2a/rapgef2b -> hrasa group (hrasa, hrasb, kras, nras, rras2, rras, mrasb, mrasa, 122330765 [KRAS], zgc:55558)
  hrasa group -> braf; raf1a/raf1b; araf
  hrasa group is linked to map3k1 (relation type not given)
  araf -> map2k1; map2k2b/map2k2a (phosphorylation)
  map2k2b/map2k2a phosphorylates mapk3/mapk1
  mapk3/mapk1 --- lamtor3
  mapk3/mapk1 phosphorylates mapta, stmn1a/stmn1b, pla2g4ab group (pla2g4ab, pla2g4f.1, pla2g4aa, 122361986 [PLA2G4], 122344690 [PLA2G4], 122344691 [PLA2G4], 122344692 [PLA2G4], 122344695 [PLA2G4]), mknk2a/mknk2b/mknk1, rps6ka3b group (rps6ka3b, rps6ka1, rps6ka2, rps6kal, rps6ka3a, 122345427 [RPS6KA]), elk1, elk4 and the complex of mycb/myca + max
  lamtor3 --- map2k1; map2k2b/map2k2a
  map2k1 phosphorylates mapk3/mapk1
  rps6ka3b group phosphorylates atf4a/atf4b
  mknk2a/mknk2b/mknk1 phosphorylates atf4a/atf4b
  raf1a/raf1b phosphorylates map2k1 and map2k2b/map2k2a
  braf phosphorylates map2k1 and map2k2b/map2k2a
  map3k1 phosphorylates chuk/ikbkb/ikbkg, map2k4b/map2k4a, map2k1 and map2k2b/map2k2a
  chuk/ikbkb/ikbkg ..> nfkb1 group (nfkb1, nfkb2, rela, relb)
  map2k4b/map2k4a --- mapk8ip3; crkl/crk; flna; arrb2b/arrb1/arrb2a
  map2k4b/map2k4a phosphorylates mapk10 group (mapk10, mapk9, mapk8b, mapk8a)
  mapk8ip3 --- map3k1
  mapk10 group --- mapk8ip3; crkl/crk
  mapk10 group phosphorylates jun group (jun, june, fosab, fosaa, si:ch211-153j24.3), jund, elk1 and tp53/122347860 [TP53]
  mapk10 group -| nfatc1; nfatc3b/nfatc3a (phosphorylation)
  prkacaa group phosphorylates rap1ab/rap1aa/rap1b
  rap1ab/rap1aa/rap1b -> braf
  Diacylglycerol -> prkcaa group (prkcaa, prkcbb, prkcba, 122334878 [PRKCA]); prkacaa group
  prkcaa group phosphorylates hrasa group and raf1a/raf1b
  cacna1aa group (cacna1aa, cacna1ab, cacna1bb, cacna1ba, cacna1c, cacna1da, cacna1eb, cacna1ea, cacna1fa, cacna1fb, cacna1g, cacna1ha, cacna1ia, cacna1sa, cacna1sb, cacna2d1a, cacna2d2b, cacna2d2a, cacna2d3a, cacna2d3, cacna2d4b, cacna2d4a, cacnb1, cacnb2a, cacnb3a, cacnb3b, cacnb4b, cacnb4a, cacng1b, cacng1a, cacng2a, cacng3a, cacng3b, cacng4b, cacng4a, cacng5b, cacng5a, cacng6a, cacng6b, cacng7a, cacng7b, cacng8a, cacng8b, 122335503 [CACNA1D], 122333341 [CACNA1I], 122363109 [CACNA2D1], 122341548 [CACNB1], 122341544 [CACNB4], 122333291 [CACNG2]) is linked to rasgrf1 group (rasgrf1, rasgrf2a, rasgrf2b, 122362472 [RASGRF1]) and rasgrp4 group (rasgrp4, rasgrp2, rasgrp3, 122348779 [RASGRP2]) via Calcium cation
  rasgrp4 group -> hrasa group
  rasgrf1 group -> hrasa group
  egf group (egf, tgfa, fgf1b, fgf1a, fgf2, fgf10a, fgf22, fgf6a, fgf9, fgf8b, fgf20a, fgf3, fgf4, fgf8a, fgf7, fgf17, fgf24, fgf16, fgf20b, fgf6b, fgf18a, fgf10b, fgf18b, fgf5, fgf19, fgf21, fgf23, ngfa, ngfb, bdnf, ntf3, insb, ins, igf1, igf2b, igf2a, pdgfab, pdgfbb, pdgfc, pdgfd, csf1a, kitlga, kitlgb, vegfab, vegfaa, pgfa, pgfb, vegfc, vegfd, hgfb, hgfa, angpt1, angpt2b, angpt2a, efna1a, efna3a, efna5a, efna2a, efna5b, efna3b, efna1b, gdnfa, gdnfb, nrtn, 122350130 [FGF], 122342085 [INS], 122328185 [PDGFA], 122327865 [PDGFB], 122359938 [ANGPT1], 122360030 [ANGPT1], 122353556 [EFNA], si:dkey-246i14.3, 122335658 [NRTN], 122357527 [ARTN], 122346563 [ARTN], 122327087 [PSPN]) -> egfra group (egfra, erbb2, erbb3b, erbb3a, erbb4a, fgfr1a, fgfr1b, fgfr2, fgfr3, fgfr4, ngfrb, nradd, ntrk1, ntrk2a, ntrk2b, insrb, insra, igf1rb, igf1ra, pdgfra, pdgfrb, csf1rb, kita, kitb, flt3, flt1, kdrl, flt4, kdr, met, tek, epha2b, epha2a, ret, 122325042 [EGFR], 122329898 [EGFR], si:ch73-383l1.1, 122351886 [ERBB4], 122337427 [NGFR], 122360019 [NTRK1], 122325223 [PDGFRA], 122357619 [CSF1R])
  gna12a/gng12a/gng12b -> rasa2
  rasa2 -| hrasa group
  sos1/sos2/122354393 [SOS] --- grb2a/grb2b
  sos1/sos2/122354393 [SOS] -> hrasa group
  grb2a/grb2b --- egfra group
  nf1b/nf1a/122359041 [NF1] -| hrasa group
  rasa1b/rasa1a -| hrasa group
  ptprr group (ptprr, ptpn5, dusp3a, dusp3b, 122355191 [DUSP3]) -| mapk3/mapk1 (dephosphorylation)
  dusp1 group (dusp1, dusp4, dusp5, dusp8a, dusp16, dusp2, dusp7, dusp6, dusp10, 122330443 [DUSP2S]) -| mapk3/mapk1 (dephosphorylation)
  hspa1b group (hspa1b, hspa8b, hspa8, 122341749 [HSPA1_6_8], 122341935 [HSPA1_6_8], 122358907 [HSPA1_6_8]) -| mapk10 group
  ppp3ca group (ppp3ca, ppp3cb, ppp3cca, ppp3ccb, ppp3r1a, ppp3r1b, 122347976 [PPP3C], 122348112 [PPP3C]) dephosphorylates nfatc1 and nfatc3b/nfatc3a
  the complex of srfa/srfb + elk4 + elk1 => fosab/fosaa/si:ch211-153j24.3
  srfa/srfb --- elk1; elk4
  rac1a group (rac1a, cdc42l2, cdc42, cdc42l, rac2, rac3b, rac3a, 122335596 [RAC1], 122328447 [CDC42]) -> map3k1; pak1/pak2a/pak2b
  pak1/pak2a/pak2b phosphorylates map3k2/map3k22/map3k3
  si:zfos-2326c3.2 phosphorylates map3k1
  map4k3b/map4k3a phosphorylates map3k1
  map3k9/map3k10/map3k21 phosphorylates map2k7
  map2k7 --- mapk8ip3
  map2k7 phosphorylates mapk10 group
  map3k8 phosphorylates map3k14b/map3k14a, chuk/ikbkb/ikbkg, map2k1 and map2k2b/map2k2a
  map3k14b/map3k14a ..> nfkb1 group
  map3k14b/map3k14a phosphorylates chuk/ikbkb/ikbkg
  ppm1nb group (ppm1nb, ppm1aa, ppm1ab, ppm1na) -| map2k6; map2k7; map2k4b/map2k4a (dephosphorylation)
  map2k6 phosphorylates mapk12a group (mapk12a, mapk12b, mapk14a, mapk13, mapk11, mapk14b, zgc:171775)
  mapk12a group phosphorylates atf2, elk1, tp53/122347860 [TP53], elk4, ddit3, max, mef2ca/mef2cb, mapkapk5, mapkapk2a/mapkapk2b/mapkapk3, rps6ka5/rps6ka4 and cdc25b
  rps6ka5/rps6ka4 phosphorylates atf4a/atf4b
  mapkapk2a/mapkapk2b/mapkapk3 phosphorylates hspb1 and atf4a/atf4b
  mapkapk5 phosphorylates hspb1
  mapk8ip1b/mapk8ip2/122357545 [MAPK8IP1] --- mapk10 group; map2k7; 122349206 [MAP3K11]
  122349206 [MAP3K11] --- mapk8ip3
  122349206 [MAP3K11] phosphorylates map2k7
  dusp4 group (dusp4, dusp5, dusp8a, dusp16, dusp2, dusp7, dusp10, 122330443 [DUSP2S]) -| mapk10 group; mapk12a group (dephosphorylation)
  mecom -| mapk10 group
  tnfa -> tnfrsf1a
  tnfrsf1a is linked to tradd (relation type not given)
  tradd -> traf2b/traf2a/122345455 [TRAF2]
  tradd -> casp3a/casp3b (indirect effect)
  casp3a/casp3b -> stk3; pak1/pak2a/pak2b; map3k1
  traf2b/traf2a/122345455 [TRAF2] -> map4k6/map4k2; map3k5/si:ch211-1i11.3; map3k1; tab1
  tab1 -> map3k7
  map3k7 phosphorylates map3k14b/map3k14a, chuk/ikbkb/ikbkg, map2k6 and nlk1/nlk2/122358381 [NLK]
  map3k5/si:ch211-1i11.3 phosphorylates map2k6
  il1b -> zmp:0000000936/il1rl2/122359171 [IL1RAP]
  zmp:0000000936/il1rl2/122359171 [IL1RAP] -> myd88
  myd88 -> irak1/irak4
  irak1/irak4 -> traf6 (indirect effect)
  traf6 --- tab1
  faslg -> fas
  fas -> 122335149 [DAXX]/122335294 [DAXX]/122342372 [DAXX]
  122335149 [DAXX]/122335294 [DAXX]/122342372 [DAXX] -> map3k5/si:ch211-1i11.3
  tgfb1b group (tgfb1b, tgfb1a, tgfb5, tgfb2, tgfb3) -> tgfbr2l group (tgfbr2l, tgfbr2b, tgfbr1b, 122333272 [TGFBR2], 122359216 [TGFBR1])
  tgfbr2l group -> 122335149 [DAXX]/122335294 [DAXX]/122342372 [DAXX]
  map3k12/map3k13 phosphorylates map2k7
  map3k20a/122346388 [ZAK] phosphorylates map2k7
  akt1 group (akt1, akt2, akt3a, akt3b, 122325188 [AKT], 122355848 [AKT]) -| map3k5/si:ch211-1i11.3; map2k4b/map2k4a (phosphorylation)
  ptprr group -| mapk10 group; mapk12a group (dephosphorylation)
  gadd45aa group (gadd45aa, gadd45bb, gadd45ga, gadd45ab, 122326240 [GADD45], 122326646 [GADD45], 122353917 [GADD45], 122353919 [GADD45]) -> map3k4/122356415 [MAP3K4]
  map3k4/122356415 [MAP3K4] -> map2k6 (phosphorylation)
  tab2 --- traf6
  tab2 -> map3k7
  ecsit/122348336 [ECSIT] --- traf6
  taok1b group (taok1b, taok2b, taok1a, taok3a, taok3b, 122337825 [TAO]) -> map2k6 (phosphorylation)
  ppm1bb/ppm1ba/122332175 [PPM1B] -| map3k7 (dephosphorylation)
  ppp5c -| map3k5/si:ch211-1i11.3 (dephosphorylation)
  map2k5 phosphorylates 122361708 [MAPK7]/122355210 [MAPK7]
  122361708 [MAPK7]/122355210 [MAPK7] phosphorylates nr4a1

Genes
  cacna1aa (122330866): LOW QUALITY PROTEIN: voltage-dependent P/Q-type calcium channel subunit alpha-1A [K04344]
  cacna1ab (122354178): calcium channel, voltage-dependent, P/Q type, alpha 1A subunit, b isoform X1 [K04344]
  cacna1bb (122326934): voltage-dependent N-type calcium channel subunit alpha-1B [K04849]
  cacna1ba (122345458): calcium channel, voltage-dependent, N type, alpha 1B subunit, a isoform X1 [K04849]
  cacna1c (122342654): voltage-dependent L-type calcium channel subunit alpha-1C isoform X1 [K04850]
  122335503: voltage-dependent L-type calcium channel subunit alpha-1D-like isoform X1 [K04851]
  cacna1da (122353965): calcium channel, voltage-dependent, L type, alpha 1D subunit, a isoform X1 [K04851]
  cacna1eb (122323041): voltage-dependent R-type calcium channel subunit alpha-1E isoform X1 [K04852]
  cacna1ea (122350454): LOW QUALITY PROTEIN: voltage-dependent R-type calcium channel subunit alpha-1E [K04852]
  cacna1fa (122350026): voltage-dependent L-type calcium channel subunit alpha-1D [K04853]
  cacna1fb (122350696): calcium channel, voltage-dependent, L type, alpha 1F subunit [K04853]
  cacna1g (122355412): voltage-dependent T-type calcium channel subunit alpha-1G isoform X1 [K04854]
  cacna1ha (122338236): voltage-dependent T-type calcium channel subunit alpha-1H isoform X1 [K04855]
  122333341: voltage-dependent T-type calcium channel subunit alpha-1I-like [K04856]
  cacna1ia (122341939): LOW QUALITY PROTEIN: voltage-dependent T-type calcium channel subunit alpha-1I [K04856]
  cacna1sa (122327907): LOW QUALITY PROTEIN: calcium channel, voltage-dependent, L type, alpha 1S subunit, a [K04857]
  cacna1sb (122350146): calcium channel, voltage-dependent, L type, alpha 1S subunit, b [K04857]
  122363109: voltage-dependent calcium channel subunit alpha-2/delta-1 isoform X1 [K04858]
  cacna2d1a (122343507): voltage-dependent calcium channel subunit alpha-2/delta-1a isoform X1 [K04858]
  cacna2d2b (122327305): voltage-dependent calcium channel subunit alpha-2/delta-2b isoform X1 [K04859]
  cacna2d2a (122346648): voltage-dependent calcium channel subunit alpha-2/delta-2a isoform X1 [K04859]
  cacna2d3a (122335515): LOW QUALITY PROTEIN: voltage-dependent calcium channel subunit alpha-2/delta-3 [K04860]
  cacna2d3 (122353967): voltage-dependent calcium channel subunit alpha-2/delta-3 isoform X1 [K04860]
  cacna2d4b (122331122): voltage-dependent calcium channel subunit alpha-2/delta-4 isoform X1 [K04861]
  cacna2d4a (122342625): voltage-dependent calcium channel subunit alpha-2/delta-4 [K04861]
  122341548: voltage-dependent L-type calcium channel subunit beta-1-like [K04862]
  cacnb1 (122341678): voltage-dependent L-type calcium channel subunit beta-1 isoform X1 [K04862]
  cacnb2a (122348623): voltage-dependent L-type calcium channel subunit beta-2a isoform X1 [K04863]
  cacnb3a (122328628): voltage-dependent L-type calcium channel subunit beta-3a isoform X1 [K04864]
  cacnb3b (122329310): voltage-dependent L-type calcium channel subunit beta-4 [K04864]
  122341544: voltage-dependent L-type calcium channel subunit beta-4-like isoform X1 [K04865]
  cacnb4b (122347603): voltage-dependent L-type calcium channel subunit beta-4b isoform X1 [K04865]
  cacnb4a (122352078): voltage-dependent L-type calcium channel subunit beta-4a [K04865]
  cacng1b (122333409): voltage-dependent calcium channel gamma-1 subunit [K04866]
  cacng1a (122347590): calcium channel, voltage-dependent, gamma subunit 1a [K04866]
  cacng2a (122329447): calcium channel, voltage-dependent, gamma subunit 2a [K04867]
  122333291: voltage-dependent calcium channel gamma-2 subunit-like [K04867]
  cacng3a (122347048): voltage-dependent calcium channel gamma-3 subunit [K04868]
  cacng3b (122342171): voltage-dependent calcium channel gamma-3 subunit [K04868]
  cacng4b (122329342): calcium channel, voltage-dependent, gamma subunit 4b [K04869]
  cacng4a (122347444): voltage-dependent calcium channel gamma-4 subunit [K04869]
  cacng5b (122335298): voltage-dependent calcium channel gamma-5 subunit isoform X1 [K04870]
  cacng5a (122346622): calcium channel, voltage-dependent, gamma subunit 5a [K04870]
  cacng6a (122324131): calcium channel, voltage-dependent, gamma subunit 6a [K04871]
  cacng6b (122360163): voltage-dependent calcium channel gamma-6 subunit [K04871]
  cacng7a (122324226): calcium channel, voltage-dependent, gamma subunit 7a [K04872]
  cacng7b (122359887): voltage-dependent calcium channel gamma-7 subunit [K04872]
  cacng8a (122324232): calcium channel, voltage-dependent, gamma subunit 8a isoform X1 [K04873]
  cacng8b (122360161): voltage-dependent calcium channel gamma-4 subunit [K04873]
  122333172: cAMP-dependent protein kinase catalytic subunit alpha [K04345; EC 2.7.11.11]
  prkacaa (122341761): protein kinase, cAMP-dependent, catalytic, alpha, genome duplicate a isoform X1 [K04345; EC 2.7.11.11]
  prkacab (122344253): cAMP-dependent protein kinase catalytic subunit alpha [K04345; EC 2.7.11.11]
  prkacbb (122360276): protein kinase, cAMP-dependent, catalytic, beta b isoform X1 [K04345; EC 2.7.11.11]
  prkacba (122353933): protein kinase, cAMP-dependent, catalytic, beta a [K04345; EC 2.7.11.11]
  122334878: protein kinase C alpha type-like isoform X1 [K02677; EC 2.7.11.13]
  prkcaa (122346932): protein kinase C, alpha, a isoform X1 [K02677; EC 2.7.11.13]
  prkcbb (122337000): protein kinase C beta type isoform X1 [K19662; EC 2.7.11.13]
  prkcba (122346931): protein kinase C, beta a isoform X1 [K19662; EC 2.7.11.13]
  gna12a (122341311): guanine nucleotide-binding protein subunit alpha-12a [K04346]
  gng12a (122323091): guanine nucleotide-binding protein G(I)/G(S)/G(O) subunit gamma-12a isoform X1 [K04347]
  gng12b (122346441): guanine nucleotide-binding protein G(I)/G(S)/G(O) subunit gamma-12 [K04347]
  ppp3ca (122326788): serine/threonine-protein phosphatase 2B catalytic subunit alpha isoform isoform X1 [K04348; EC 3.1.3.16]
  122347976: serine/threonine-protein phosphatase 2B catalytic subunit alpha isoform [K04348; EC 3.1.3.16]
  122348112: serine/threonine-protein phosphatase 2B catalytic subunit alpha isoform-like [K04348; EC 3.1.3.16]
  ppp3cb (122357460): LOW QUALITY PROTEIN: serine/threonine-protein phosphatase 2B catalytic subunit beta isoform [K04348; EC 3.1.3.16]
  ppp3cca (122345792): protein phosphatase 3, catalytic subunit, gamma isozyme, a isoform X1 [K04348; EC 3.1.3.16]
  ppp3ccb (122352932): protein phosphatase 3, catalytic subunit, gamma isozyme, b isoform X1 [K04348; EC 3.1.3.16]
  ppp3r1a (122335478): calcineurin subunit B type 1 [K06268]
  ppp3r1b (122345541): calcineurin subunit B type 1b [K06268]
  rasgrf1 (122322974): ras-specific guanine nucleotide-releasing factor 1 [K04349]
  122362472: ras-specific guanine nucleotide-releasing factor 1-like [K04349]
  rasgrf2a (122333831): ras-specific guanine nucleotide-releasing factor 2 isoform X1 [K12326]
  rasgrf2b (122345461): ras-specific guanine nucleotide-releasing factor 2 isoform X1 [K12326]
  rasgrp4 (122362898): RAS guanyl-releasing protein 4 isoform X1 [K04350]
  rasgrp2 (122326088): RAS guanyl-releasing protein 2 [K12361]
  122348779: RAS guanyl-releasing protein 2 [K12361]
  rasgrp3 (122361807): ras guanyl-releasing protein 3 [K12362]
  rapgef2a (122342281): rap guanine nucleotide exchange factor 2 isoform X1 [K08018]
  rapgef2b (122357604): LOW QUALITY PROTEIN: rap guanine nucleotide exchange factor 2 [K08018]
  nf1b (122331785): neurofibromin isoform X1 [K08052]
  nf1a (122359004): neurofibromin isoform X1 [K08052]
  122359041: neurofibromin-like [K08052]
  rasa1b (122333766): ras GTPase-activating protein 1 [K04352]
  rasa1a (122345178): ras GTPase-activating protein 1 [K04352]
  rasa2 (122362853): ras GTPase-activating protein 2 isoform X1 [K08053]
  rap1ab (122354231): ras-related protein rap1ab [K04353]
  rap1aa (122350014): RAP1A, member of RAS oncogene family a [K04353]
  rap1b (122343501): ras-related protein Rap-1b [K07836]
  egf (122357370): pro-epidermal growth factor [K04357]
  tgfa (122347565): protransforming growth factor alpha isoform X1 [K08774]
  fgf1b (122326704): fibroblast growth factor 1b [K18496]
  fgf1a (122357455): putative fibroblast growth factor 1 [K18496]
  fgf2 (122333592): fibroblast growth factor 2 [K18497]
  fgf10a (122326158): fibroblast growth factor 10a isoform X1 [K04358]
  fgf22 (122327822): fibroblast growth factor 22 [K04358]
  fgf6a (122330617): fibroblast growth factor 6a [K04358]
  fgf9 (122332311): fibroblast growth factor 4A isoform X1 [K04358]
  fgf8b (122333372): fibroblast growth factor 8b [K04358]
  fgf20a (122335628): fibroblast growth factor 20a [K04358]
  fgf3 (122348278): fibroblast growth factor 3 [K04358]
  fgf4 (122348309): fibroblast growth factor 4 [K04358]
  fgf8a (122356207): fibroblast growth factor 8 [K04358]
  fgf7 (122363147): fibroblast growth factor 7 [K04358]
  fgf17 (122350079): fibroblast growth factor 17 isoform X1 [K04358]
  122350130: fibroblast growth factor 20-like [K04358]
  fgf24 (122357314): fibroblast growth factor 24 isoform X1 [K04358]
  fgf16 (122357445): fibroblast growth factor 16 [K04358]
  fgf20b (122357919): fibroblast growth factor 20b [K04358]
  fgf6b (122343251): fibroblast growth factor 6b [K04358]
  fgf18a (122358285): fibroblast growth factor 18a isoform X1 [K04358]
  fgf10b (122344971): fibroblast growth factor 10b [K04358]
  fgf18b (122352577): fibroblast growth factor 18b isoform X1 [K04358]
  fgf5 (122345934): fibroblast growth factor 5 [K04358]
  fgf19 (122349672): fibroblast growth factor 19 [K22603]
  fgf21 (122332506): fibroblast growth factor 21 [K22429]
  fgf23 (122343401): fibroblast growth factor 23 [K22428]
  ngfa (122328492): neurotrophin-7 [K02582]
  ngfb (122346605): nerve growth factor [K02582]
  bdnf (122347827): brain-derived neurotrophic factor isoform X1 [K04355]
  ntf3 (122342402): neurotrophin-3 [K04356]
  122342085: insulin [K04526]
  insb (122358096): preproinsulin b [K04526]
  ins (122344767): insulin [K04526]
  igf1 (122343405): insulin-like growth factor I isoform X1 [K05459]
  igf2b (122330745): insulin-like growth factor 2b [K13769]
  igf2a (122349497): insulin-like growth factor 2a [K13769]
  122328185: platelet-derived growth factor subunit A-like isoform X1 [K04359]
  pdgfab (122341462): platelet-derived growth factor alpha polypeptide b isoform X1 [K04359]
  pdgfbb (122341906): uncharacterized protein pdgfbb [K04359]
  122327865: myb-like protein Q isoform X1 [K17386]
  pdgfc (122358304): platelet-derived growth factor C isoform X1 [K05450]
  pdgfd (122359132): platelet-derived growth factor D isoform X1 [K05450]
  csf1a (122354110): macrophage colony-stimulating factor 1a [K05453]
  kitlga (122331006): kit ligand a [K05461]
  kitlgb (122343339): kit ligand b [K05461]
  vegfab (122342650): vascular endothelial growth factor Ab isoform X1 [K05448]
  vegfaa (122360288): vascular endothelial growth factor A-A isoform X1 [K05448]
  pgfa (122324419): snake venom vascular endothelial growth factor toxin isoform X1 [K16859]
  pgfb (122362267): placenta growth factor [K16859]
  vegfc (122351124): vascular endothelial growth factor C isoform X1 [K05449]
  vegfd (122354187): vascular endothelial growth factor D isoform X1 [K05449]
  hgfb (122323126): hepatocyte growth factor [K05460]
  hgfa (122343515): hepatocyte growth factor a isoform X1 [K05460]
  angpt1 (122323973): angiopoietin-1 [K05465]
  122359938: angiopoietin-1-like [K05465]
  122360030: angiopoietin-1-like isoform X1 [K05465]
  angpt2b (122323416): LOW QUALITY PROTEIN: angiopoietin-2b [K05466]
  angpt2a (122356729): angiopoietin-2a [K05466]
  efna1a (122323587): ephrin-A1a [K05462]
  efna3a (122323409): ephrin-A3 [K05462]
  efna5a (122326889): ephrin-A5b [K05462]
  efna2a (122356565): ephrin-A2 isoform X1 [K05462]
  efna5b (122351053): ephrin-A5b isoform X1 [K05462]
  122353556: ephrin-A2-like [K05462]
  efna3b (122360503): ephrin-A3b [K05462]
  si:dkey-246i14.3 (122360504): ephrin-A4 [K05462]
  efna1b (122360928): ephrin-A1b [K05462]
  gdnfa (122333875): glial cell line-derived neurotrophic factor [K05452]
  gdnfb (122345995): glial cell line-derived neurotrophic factor [K05452]
  122335658: neurturin [K25414]
  nrtn (122353714): neurturin [K25414]
  122357527: artemin [K25415]
  122346563: neurturin isoform X1 [K25415]
  122327087: persephin [K25416]
  122325042: LOW QUALITY PROTEIN: epidermal growth factor receptor-like [K04361; EC 2.7.10.1]
  122329898: epidermal growth factor receptor [K04361; EC 2.7.10.1]
  egfra (122360456): LOW QUALITY PROTEIN: epidermal growth factor receptor [K04361; EC 2.7.10.1]
  erbb2 (122355427): receptor tyrosine-protein kinase erbB-2 [K05083; EC 2.7.10.1]
  erbb3b (122328325): receptor tyrosine-protein kinase erbB-3b isoform X1 [K05084; EC 2.7.10.1]
  erbb3a (122346970): receptor tyrosine-protein kinase erbB-3a isoform X1 [K05084; EC 2.7.10.1]
  si:ch73-383l1.1 (122350890): receptor tyrosine-protein kinase erbB-4 [K05085; EC 2.7.10.1]
  122351886: receptor tyrosine-protein kinase erbB-4-like isoform X1 [K05085; EC 2.7.10.1]
  erbb4a (122345904): receptor tyrosine-protein kinase erbB-4 [K05085; EC 2.7.10.1]
  fgfr1a (122350549): fibroblast growth factor receptor 1-A isoform X1 [K04362; EC 2.7.10.1]
  fgfr1b (122353144): fibroblast growth factor receptor 1b isoform X1 [K04362; EC 2.7.10.1]
  fgfr2 (122356379): fibroblast growth factor receptor 2 isoform X1 [K05093; EC 2.7.10.1]
  fgfr3 (122356737): LOW QUALITY PROTEIN: fibroblast growth factor receptor 3 [K05094; EC 2.7.10.1]
  fgfr4 (122326566): fibroblast growth factor receptor 4 isoform X1 [K05095; EC 2.7.10.1]
  122337427: tumor necrosis factor receptor superfamily member 16-like [K02583]
  ngfrb (122355795): nerve growth factor receptor b isoform X1 [K02583]
  nradd (122359998): tumor necrosis factor receptor superfamily member 16 [K02583]
  ntrk1 (122360017): high affinity nerve growth factor receptor isoform X1 [K03176; EC 2.7.10.1]
  122360019: high affinity nerve growth factor receptor-like [K03176; EC 2.7.10.1]
  ntrk2a (122350518): neurotrophic tyrosine kinase, receptor, type 2a isoform X1 [K04360; EC 2.7.10.1]
  ntrk2b (122345312): neurotrophic tyrosine kinase, receptor, type 2b [K04360; EC 2.7.10.1]
  insrb (122327303): insulin receptor b [K04527; EC 2.7.10.1]
  insra (122359571): insulin receptor a [K04527; EC 2.7.10.1]
  igf1rb (122349311): insulin-like growth factor 1b receptor isoform X1 [K05087; EC 2.7.10.1]
